2060067.5 (emmamglass/ProbioticsAndWomensHealth): Lipoic acid metabolism
Organism: Chimaeribacter californicus
3 reactions and 3 genes.
The model file names no subsystems; reactions are grouped by the subsystem or pathway that their identifiers have in BiGG, VMH, KEGG or MetaCyc, so a group may be only a fragment of its pathway.
Gene identifiers with a prefix, such as raq:Rahaq2_2845, appear to be sequence matches in KEGG and can belong to other species.

- (R)-Lipoic acid + ATP -> PPi + Lipoyl-AMP in the cytosol. ATP:lipoate adenylyltransferase (EC 2.7.7.63), encoded by raq:Rahaq2_2845 or ece:Z5988.
- Lipoyl-AMP + Apoprotein <-> Protein N6-(lipoyl)lysine + AMP + 2 H+ in the cytosol. rxn07585 (EC 2.7.7.63), encoded by raq:Rahaq2_2845 or ece:Z5988.
- Apoprotein + Octanoyl-ACP <-> Protein N6-(octanoyl)lysine + H+ + ACP in the cytosol. octanoyl-[acp]:protein N6-octanoyltransferase (EC 2.3.1.181), encoded by smw:SMWW4_v1c11640.

Genes: raq:Rahaq2_2845, ece:Z5988, smw:SMWW4_v1c11640